L-proline biosynthesis in Flagellimonas chongwuensis

Class: Amino-acid biosynthesis. Proteins placed by automatic annotation (unreviewed entries).

Sub-pathway: L-glutamate 5-semialdehyde from L-glutamate
Step 1 of 2: glutamate 5-kinase (EC 2.7.2.11). Genes: proB (GUA46_07035, A0A850NDZ7)
  L-glutamate + ATP = L-glutamyl 5-phosphate + ADP [RHEA:14877]
Step 2 of 2: glutamate-5-semialdehyde dehydrogenase (EC 1.2.1.41). Genes: proA (GUA46_07040, A0A850NGQ7)
  L-glutamate 5-semialdehyde + phosphate + NADP(+) = L-glutamyl 5-phosphate + NADPH + H(+) [RHEA:19541]

Sub-pathway: L-proline from L-glutamate 5-semialdehyde
Step 1 of 1: pyrroline-5-carboxylate reductase (EC 1.5.1.2). Genes: proC (GUA46_03780, A0A850N873), proC (GUA46_07030, A0A850NIA1)
  L-proline + NADP(+) = (S)-1-pyrroline-5-carboxylate + NADPH + 2 H(+) [RHEA:14109]
  L-proline + NAD(+) = (S)-1-pyrroline-5-carboxylate + NADH + 2 H(+) [RHEA:14105]

Not placed at a step:
Other members. Genes: rocD (GUA46_16675, A0A850NNP1)
